A KEGG organism pathway
Organism: Nocardioides seonyuensis (Prokaryotes > Bacteria > Actinomycetota > Nocardioides)
Projected from a reference pathway through KEGG orthologs, so not all of it need apply to this organism.
Only part of this genome's gene assignments is listed here.

## Reactions
  1,2-Dichloroethane => 2-Chloroethanol. 1,2-Dichloroethane + H2O <=> 2-Chloroethanol + Hydrochloric acid (R05284, EC 3.8.1.5). Catalysed by haloalkane dehalogenase: EXE58_06625.
  Chloroacetaldehyde => Chloroacetic acid. Chloroacetaldehyde + NAD+ + H2O <=> Chloroacetic acid + NADH + H+ (R05286, EC 1.2.1.3). Catalysed by aldehyde dehydrogenase (NAD+): EXE58_12720.
  trans-1,3-Dichloropropene => trans-3-Chloro-2-propene-1-ol. trans-1,3-Dichloropropene + H2O <=> trans-3-Chloro-2-propene-1-ol + Hydrochloric acid (R05367, EC 3.8.1.5). Catalysed by haloalkane dehalogenase: EXE58_06625.
  trans-3-Chloroallyl aldehyde => trans-3-Chloroacrylic acid. trans-3-Chloroallyl aldehyde + H2O <=> trans-3-Chloroacrylic acid + 2 H+ (R05237, EC 1.2.1.3). Catalysed by aldehyde dehydrogenase (NAD+): EXE58_12720.
  cis-1,3-Dichloropropene => cis-3-Chloro-2-propene-1-ol. cis-1,3-Dichloropropene + H2O <=> cis-3-Chloro-2-propene-1-ol + Hydrochloric acid (R05368, EC 3.8.1.5). Catalysed by haloalkane dehalogenase: EXE58_06625.
  cis-3-Chloroallyl aldehyde => cis-3-Chloroacrylic acid. cis-3-Chloroallyl aldehyde + H2O <=> cis-3-Chloroacrylic acid + 2 H+ (R05238, EC 1.2.1.3). Catalysed by aldehyde dehydrogenase (NAD+): EXE58_12720.

The pathway described above: Chloroalkane and chloroalkene degradation - Nocardioides seonyuensis
KEGG pathway nsn00625
Class: Metabolism > Xenobiotics biodegradation and metabolism
